# Tssk4
Organism: Mus musculus (translated from human by orthology)
Modification: phosphorylation
Protein name: Testis-specific serine/threonine-protein kinase 4

Substrates and sites (the sources may list a subunit or partner of the modifying enzyme):
Creb1: Ser119 [HPRD, KEA, PhosphoSite, phosphoELM; PMID 15964553]; Ser133 [HPRD, KEA, PhosphoSite, phosphoELM; PMID 15964553]
Crem: Ser84 [PhosphoSite]
Hsp90ab1: Ser255 [PhosphoSite]
Odf2: Ser95 [PhosphoSite]
Tssk4: Thr197 [PhosphoSite, RLIMS-P; PMID 23054012]